Organism: Solanum lycopersicum
Source: MapMan bin assignment (MapMan store resource 539)

Genes assigned to this bin (1):
- LOC101264474 (uncharacterized LOC101264474)

MapMan bin: RNA processing > RNA homeostasis > NMD Nonsense-Mediated Decay > SMG1C protein kinase complex > component SMG9
Identifier: 16.4.6.2.3
Parent bin: RNA processing > RNA homeostasis > NMD Nonsense-Mediated Decay > SMG1C protein kinase complex
